Organism: Humisphaera borealis M1803, genome GCF_015169395.1 (Planctomycetota); 36 of 67 orthologous groups of one pathway present.

- DusA, tRNA-dihydrouridine synthase (COG0042; EC 1.3.1.91): IPV69_RS04050 (WP_206293635.1, 349 aa), IPV69_RS12140 (WP_206295378.1, 394 aa)
- MiaA, tRNA A37 N6-isopentenylltransferase MiaA (COG0324; EC 2.5.1.75): IPV69_RS18535 (WP_206291208.1, 297 aa)
- MiaB, tRNA A37 methylthiotransferase MiaB (COG0621; EC 2.8.4.3): IPV69_RS03485 (WP_206293522.1, 531 aa), IPV69_RS23290 (WP_206292128.1, 489 aa), IPV69_RS24245 (WP_206292310.1, 573 aa)
- MiaE, tRNA isopentenyl-2-thiomethyl-A37 hydroxylase MiaE (COG4445): IPV69_RS13845 (WP_206290272.1, 240 aa)
- TsaB, tRNA A37 threonylcarbamoyladenosine modification protein TsaB (COG1214): IPV69_RS02510 (WP_206293340.1, 242 aa)
- TsaC, tRNA A37 threonylcarbamoyladenosine synthetase subunit TsaC/SUA5/YrdC (COG0009; EC 2.7.7.87): IPV69_RS05285 (WP_206293872.1, 318 aa), IPV69_RS12165 (WP_206295383.1, 378 aa)
- TsaD, tRNA A37 threonylcarbamoyltransferase TsaD (COG0533; EC 2.3.1.234): IPV69_RS00840 (WP_206293014.1, 396 aa)
- TsaE, tRNA A37 threonylcarbamoyladenosine biosynthesis protein TsaE (COG0802): IPV69_RS20500 (WP_206291586.1, 155 aa)
- Bud32, tRNA A37 threonylcarbamoyltransferase component Bud32 (COG3642): IPV69_RS15415 (WP_206290581.1, 336 aa)
- TrmB, tRNA G46 N7-methylase TrmB (COG0220; EC 2.1.1.33): IPV69_RS06565 (WP_206294123.1, 224 aa), IPV69_RS23410 (WP_206292151.1, 269 aa)
- TrmD, tRNA G37 N-methylase TrmD (COG0336; EC 2.1.1.228): IPV69_RS10020 (WP_206294971.1, 236 aa)
- MnmA, tRNA U34 2-thiouridine synthase MnmA/TrmU, contains the PP-loop ATPase domain (COG0482; EC 2.8.1.13): IPV69_RS00775 (WP_206293001.1, 377 aa)
- MnmE, tRNA U34 5-carboxymethylaminomethyl modifying GTPase MnmE/TrmE (COG0486): IPV69_RS07425 (WP_206294344.1, 454 aa), IPV69_RS18085 (WP_206291122.1, 352 aa)
- MnmG, tRNA U34 5-carboxymethylaminomethyl modifying enzyme MnmG/GidA (COG0445): IPV69_RS18695 (WP_206291240.1, 670 aa)
- PcnB, tRNA nucleotidyltransferase/poly(A) polymerase (COG0617; EC 2.7.7.72): IPV69_RS26520 (WP_206292750.1, 446 aa)
- QueA, S-adenosylmethionine:tRNA-ribosyltransferase-isomerase (queuine synthetase) (COG0809; EC 2.4.99.17): IPV69_RS14210 (WP_206290344.1, 346 aa)
- QueC, 7-cyano-7-deazaguanine synthase (queuosine biosynthesis) (COG0603; EC 6.3.4.20): IPV69_RS09290 (WP_206294825.1, 219 aa), IPV69_RS17840 (WP_206291077.1, 231 aa)
- QueD, 6-pyruvoyl-tetrahydropterin synthase (COG0720; EC 4.1.2.50): IPV69_RS14490 (WP_206290400.1, 271 aa), IPV69_RS22810 (WP_206292035.1, 128 aa), IPV69_RS26380 (WP_206292723.1, 119 aa)
- QueE, 7-carboxy-7-deazaguanine synthase NrdG/QueE (COG0602; EC:4.3.99.3): IPV69_RS07055 (WP_206294230.1, 229 aa)
- QueFC, NADPH-dependent 7-cyano-7-deazaguanine reductase QueF, C-terminal domain (COG0780; EC 1.7.1.13): IPV69_RS25590 (WP_206292568.1, 137 aa)
- QueG, Epoxyqueuosine reductase QueG (queuosine biosynthesis) (COG1600; EC 1.17.99.6): IPV69_RS21490 (WP_206291777.1, 335 aa)
- Gcd14, tRNA A58 N-methylase Trm61 (COG2519; EC 2.1.1.220): IPV69_RS10925 (WP_206295143.1, 353 aa)
- SpoU, tRNA G18 (ribose-2'-O)-methylase SpoU (COG0566; EC 2.1.1.34): IPV69_RS14465 (WP_206290395.1, 272 aa)
- TadA, tRNA(Arg) A34 adenosine deaminase TadA (COG0590; EC 3.5.4.33): IPV69_RS07850 (WP_206294457.1, 209 aa), IPV69_RS08355 (WP_241179977.1, 165 aa), IPV69_RS27280 (WP_261362018.1, 169 aa)
- RluF, tRNA(Tyr)-35 pseudouridylate synthase RluF (COG1187): IPV69_RS02825 (WP_206293399.1, 355 aa)
- Tgt, Queuine/archaeosine tRNA-ribosyltransferase (COG0343; EC 2.4.2.29): IPV69_RS10420 (WP_206295050.1, 384 aa)
- Thg1, tRNA(His) 5'-end guanylyltransferase (COG4021; EC 2.7.7.79): IPV69_RS14830 (WP_206290468.1, 256 aa)
- TilS, tRNA(Ile)-lysidine synthase TilS/MesJ or tRNA-C32 2-thiocytidine synthase TtcA (COG0037; EC 6.3.4.19;EC 2.8.1.-): IPV69_RS11080 (WP_206295170.1, 317 aa)
- CmoB, tRNA-U34 carboxymethyltransferase CmoB (COG0500; EC 2.5.1.-): IPV69_RS02915 (WP_206293416.1, 254 aa)
- CmoM, tRNA-U34 5-carboxymethoxyuridine methylase CmoM (COG2227; EC:2.1.1.-): IPV69_RS00425 (WP_206292935.1, 228 aa), IPV69_RS02415 (WP_206293322.1, 276 aa), IPV69_RS04595 (WP_206293741.1, 229 aa), IPV69_RS11915 (WP_206295333.1, 270 aa), IPV69_RS12975 (WP_206295539.1, 302 aa), IPV69_RS14645 (WP_206290431.1, 1160 aa), IPV69_RS16540 (WP_206290796.1, 612 aa), IPV69_RS17335 (WP_206290981.1, 316 aa), IPV69_RS19265 (WP_206291348.1, 323 aa), IPV69_RS22375 (WP_206291951.1, 398 aa)
- TapT, tRNA-U47 aminocarboxypropyltransferase TapT (COG1187; EC:2.5.1.25): IPV69_RS02825 (WP_206293399.1, 355 aa)
- TrmL, tRNA(Leu) C34 or U34 (ribose-2'-O)-methylase TrmL, contains SPOUT domain (COG0219; EC 2.1.1.207): IPV69_RS26360 (WP_206292719.1, 165 aa)
- TrmR, tRNA 5-hydroxyU34 O-methylase TrmR/YrrM (COG4122; EC 2.1.1.-): IPV69_RS04570 (WP_315853149.1, 224 aa)
- TruA, tRNA-U38,U39,U40 pseudouridine synthase TruA (COG0101; EC 5.4.99.12): IPV69_RS17810 (WP_206291071.1, 294 aa)
- TruB, tRNA-U55 pseudouridine synthase TruB (COG0130; EC 5.4.99.25): IPV69_RS09150 (WP_206294797.1, 237 aa)
- TruD, tRNA(Glu) U13 pseudouridine synthase TruD (COG0585; EC 5.4.99.27): IPV69_RS08615 (WP_206294658.1, 411 aa)
Not found in this genome: TcdA (COG1179), Pcc1 (COG2892), Trm11 (COG1041), MnmC (COG4121), CCA1 (COG1746), Cgi121 (COG1617), Pus10 (COG1258), SEN2 (COG1676), SelU (COG2603), Tan1 (COG1818), TiaS (COG1571), TmcA (COG1444), TmcAL (COG1323), Trl1 (COG5324), Trm4 (COG0144), Trm5 (COG2520), Trm7 (COG0293), TrmA (COG2265), TrmFO (COG1206), TrmJ (COG0565), Dcm (COG0270), TrmK (COG2384), TrmN6 (COG4123), TrmO (COG1720), TrmY (COG1901), Trm1 (COG1867), Trm10 (COG2419), Trm14 (COG0116), Tyw1 (COG0731), Tyw3 (COG1590),  (COG2117)

Pathway or system: tRNA modification.
